A KEGG organism pathway
Organism: Trichlorobacter ammonificans (Prokaryotes > Bacteria > Thermodesulfobacteriota > Trichlorobacter)
The steps and any description are KEGG's general ones. This genome's genes are matched to them by orthology.

Reaction sequence 1
Step 1: GTP => Formamidopyrimidine nucleoside triphosphate. GTP + H2O <=> Formamidopyrimidine nucleoside triphosphate (R00428, EC 3.5.4.16). Catalysed by GTP cyclohydrolase IB: folE (GEAMG1_0505).
Step 2: Formamidopyrimidine nucleoside triphosphate => 2,5-Diaminopyrimidine nucleoside triphosphate. Formamidopyrimidine nucleoside triphosphate + H2O <=> 2,5-Diaminopyrimidine nucleoside triphosphate + Formate (R05046, EC 3.5.4.16). Catalysed by GTP cyclohydrolase IB: folE.
Step 3: 2,5-Diaminopyrimidine nucleoside triphosphate <=> 2,5-Diamino-6-(5'-triphosphoryl-3',4'-trihydroxy-2'-oxopentyl)-amino-4-oxopyrimidine (R05048, EC 3.5.4.16). Catalysed by GTP cyclohydrolase IB: folE.
Step 4: 2,5-Diamino-6-(5'-triphosphoryl-3',4'-trihydroxy-2'-oxopentyl)-amino-4-oxopyrimidine => 7,8-Dihydroneopterin 3'-triphosphate. 7,8-Dihydroneopterin 3'-triphosphate + H2O <=> 2,5-Diamino-6-(5'-triphosphoryl-3',4'-trihydroxy-2'-oxopentyl)-amino-4-oxopyrimidine (R04639, EC 3.5.4.16). Catalysed by GTP cyclohydrolase IB: folE.
Step 5: 7,8-Dihydroneopterin 3'-triphosphate => 6-Carboxy-5,6,7,8-tetrahydropterin. 7,8-Dihydroneopterin 3'-triphosphate + H2O <=> 6-Carboxy-5,6,7,8-tetrahydropterin + Acetaldehyde + Triphosphate (R09959, EC 4.1.2.50). Catalysed by 6-pyruvoyltetrahydropterin/6-carboxytetrahydropterin synthase: GEAMG1_1955.
Step 6: 6-Carboxy-5,6,7,8-tetrahydropterin => 7-Carboxy-7-carbaguanine. 6-Carboxy-5,6,7,8-tetrahydropterin <=> 7-Carboxy-7-carbaguanine + Ammonia (R10002, EC 4.3.99.3). Catalysed by 7-carboxy-7-deazaguanine synthase: queE (GEAMG1_1954).
Step 7: 7-Carboxy-7-carbaguanine => 7-Cyano-7-carbaguanine. 2 ATP + Ammonia + 7-Carboxy-7-carbaguanine <=> 2 AMP + 2 Diphosphate + 7-Cyano-7-carbaguanine (R09978, EC 6.3.4.20). Catalysed by 7-cyano-7-deazaguanine synthase: queC (GEAMG1_2239).
Step 8: 7-Cyano-7-carbaguanine => 7-Aminomethyl-7-carbaguanine. 7-Aminomethyl-7-carbaguanine + 2 NADP+ <=> 7-Cyano-7-carbaguanine + 2 NADPH + 2 H+ (R07605, EC 1.7.1.13). Catalysed by 7-cyano-7-deazaguanine reductase: queF (GEAMG1_0359).

Further reactions
6-(Hydroxymethyl)-7,8-dihydropterin => 6-Hydroxymethyl-7,8-dihydropterin diphosphate. ATP + 6-(Hydroxymethyl)-7,8-dihydropterin <=> AMP + 6-Hydroxymethyl-7,8-dihydropterin diphosphate (R03503, EC 2.7.6.3). Catalysed by 2-amino-4-hydroxy-6-hydroxymethyldihydropteridine diphosphokinase: folK (GEAMG1_2827).
6-(Hydroxymethyl)-7,8-dihydropterin => Dihydropteroate. 6-(Hydroxymethyl)-7,8-dihydropterin + 4-Aminobenzoate <=> Dihydropteroate + H2O (R03066, EC 2.5.1.15). Catalysed by dihydropteroate synthase: GEAMG1_1733.
6-Hydroxymethyl-7,8-dihydropterin diphosphate => Dihydropteroate. 6-Hydroxymethyl-7,8-dihydropterin diphosphate + 4-Aminobenzoate <=> Diphosphate + Dihydropteroate (R03067, EC 2.5.1.15). Catalysed by dihydropteroate synthase: GEAMG1_1733.
Dihydropteroate => Dihydrofolate. ATP + Dihydropteroate + L-Glutamate <=> ADP + Orthophosphate + Dihydrofolate (R02237, EC 6.3.2.12, 6.3.2.17). Catalysed by dihydrofolate synthase / folylpolyglutamate synthase: GEAMG1_0598.
GTP => 2,5-Diamino-6-(5-phospho-D-ribosylamino)pyrimidin-4(3H)-one. GTP + 4 H2O <=> Formate + 2,5-Diamino-6-(5-phospho-D-ribosylamino)pyrimidin-4(3H)-one + 2 Orthophosphate (R00425, EC 3.5.4.25). Catalysed by 3,4-dihydroxy 2-butanone 4-phosphate synthase / GTP cyclohydrolase II: ribBA (GEAMG1_1416).
7,8-Dihydroneopterin 3'-triphosphate => 6-Pyruvoyltetrahydropterin. 7,8-Dihydroneopterin 3'-triphosphate <=> 6-Pyruvoyltetrahydropterin + Triphosphate (R04286, EC 4.2.3.12). Catalysed by 6-pyruvoyltetrahydropterin/6-carboxytetrahydropterin synthase: GEAMG1_1955.
GTP => (8S)-3',8-Cyclo-7,8-dihydroguanosine 5'-triphosphate. GTP + S-Adenosyl-L-methionine + Reduced acceptor <=> (8S)-3',8-Cyclo-7,8-dihydroguanosine 5'-triphosphate + 5'-Deoxyadenosine + L-Methionine + Acceptor (R09394, EC 4.1.99.22). Catalysed by GTP 3',8-cyclase: moaA (GEAMG1_1359).
(8S)-3',8-Cyclo-7,8-dihydroguanosine 5'-triphosphate => Precursor Z. (8S)-3',8-Cyclo-7,8-dihydroguanosine 5'-triphosphate + H2O <=> Precursor Z + Diphosphate (R11372, EC 4.6.1.17). Catalysed by cyclic pyranopterin monophosphate synthase: moaC (GEAMG1_2847).
Adenylated molybdopterin => Molybdoenzyme molybdenum cofactor. Adenylated molybdopterin + Molybdate <=> Molybdoenzyme molybdenum cofactor + AMP + H2O (R09735, EC 2.10.1.1). Catalysed by molybdopterin molybdotransferase: moaE (GEAMG1_0496).
4-(beta-D-Ribofuranosyl)aniline 5'-phosphate + 6-Hydroxymethyl-7,8-dihydropterin diphosphate => N-[(7,8-Dihydropterin-6-yl)methyl]-4-(beta-D-ribofuranosyl)aniline 5'-phosphate. 6-Hydroxymethyl-7,8-dihydropterin diphosphate + 4-(beta-D-Ribofuranosyl)aniline 5'-phosphate <=> N-[(7,8-Dihydropterin-6-yl)methyl]-4-(beta-D-ribofuranosyl)aniline 5'-phosphate + Diphosphate (R10339, EC 2.5.1.105). Catalysed by 7,8-dihydropterin-6-yl-methyl-4-(beta-D-ribofuranosyl)aminobenzene 5'-phosphate synthase: GEAMG1_0309.
Tetrahydrofolate <=> THF-L-glutamate. ATP + Tetrahydrofolate + L-Glutamate <=> ADP + Orthophosphate + THF-L-glutamate (R00942, EC 6.3.2.17). Catalysed by dihydrofolate synthase / folylpolyglutamate synthase: GEAMG1_0598.
Molybdoenzyme molybdenum cofactor => Guanylyl molybdenum cofactor. Molybdoenzyme molybdenum cofactor + GTP <=> Guanylyl molybdenum cofactor + Diphosphate (R11581, EC 2.7.7.77). Catalysed by molybdenum cofactor guanylyltransferase: mobA (GEAMG1_1608).
Chorismate => 4-Amino-4-deoxychorismate. Chorismate + L-Glutamine <=> 4-Amino-4-deoxychorismate + L-Glutamate (R01716, EC 2.6.1.85). Catalysed by para-aminobenzoate synthetase / 4-amino-4-deoxychorismate lyase: GEAMG1_0390.
4-Amino-4-deoxychorismate => 4-Aminobenzoate. 4-Amino-4-deoxychorismate <=> 4-Aminobenzoate + Pyruvate (R05553, EC 4.1.3.38). Catalysed by para-aminobenzoate synthetase / 4-amino-4-deoxychorismate lyase: GEAMG1_0390.
THF-polyglutamate <=> THF-polyglutamate. ATP + THF-polyglutamate(n) + L-Glutamate <=> ADP + Orthophosphate + THF-polyglutamate(n+1) (R04241, EC 6.3.2.17). Catalysed by dihydrofolate synthase / folylpolyglutamate synthase: GEAMG1_0598.

The pathway described above: Folate biosynthesis - Trichlorobacter ammonificans
KEGG pathway tamm00790
Class: Metabolism > Metabolism of cofactors and vitamins

Modules complete in this genome
PreQ1 biosynthesis, GTP => 7-Aminomethyl-7-deazaguanine (M00988)
